# External stimuli response > light > UV-A/blue light > zeitlupe-mediated photoperception > substrate adaptor of regulatory SCF ubiquitin ligase (ADO)

Organism: Manihot esculenta
Source: MapMan bin assignment (MapMan store resource 540)

Genes assigned to this bin (2):
- LOC110601602 (adagio protein 3)
- LOC110617197 (adagio protein 1)

Identifier: 26.1.2.3.1
Parent bin: External stimuli response > light > UV-A/blue light > zeitlupe-mediated photoperception
